One subsystem of Path2Models BMID000000142767, a genome-scale metabolic model of Burkholderia phenoliruptrix BR3459a: 5 reactions and 7 genes.
The model assigns no subsystems; reactions are grouped by the KEGG pathway of their KEGG reaction, so a group may be only a fragment of its pathway. Arrows are two-way because the pipeline did not curate directions.

- (6R)-5,10-methylenetetrahydrofolate + H2O + glycine ⇌ L-serine + (6S)-5,6,7,8-tetrahydrofolate in the intracellular. 5,10-Methylenetetrahydrofolate:glycine hydroxymethyltransferase (EC 2.1.2.1), encoded by BUPH_00029 or BUPH_04362 or BUPH_03824.
- H2O + gamma-Glutamyl-beta-cyanoalanine ⇌ H(+) + 3-cyano-L-alaninate + L-glutamate in the intracellular. (5-Glutamyl)-peptide:amino-acid 5-glutamyltransferase (EC 2.3.2.2), encoded by BUPH_00891 or BUPH_03049 or BUPH_03488.
- H2O + gamma-glutamyl-beta-aminopropiononitrile ⇌ β-aminopropionitrile + L-glutamate in the intracellular. gamma-Glutamyl-beta-aminopropiononitrile amidohydrolase (EC 2.3.2.2), encoded by BUPH_00891 or BUPH_03049 or BUPH_03488.
- NH4(+) + L-aspartate(1-) ⇌ L-asparagine zwitterion + H2O in the intracellular. L-Asparagine amidohydrolase (EC 3.5.1.1, 3.5.1.38, 3.5.5.4), encoded by BUPH_02331.
- H(+) + diphosphate(3-) + AMP + L-asparagine zwitterion ⇌ NH4(+) + ATP + L-aspartate(1-) in the intracellular. L-aspartate:ammonia ligase (AMP-forming) (EC 6.3.1.1, 6.3.5.4), encoded by BUPH_02331.

Genes: BUPH_02331, BUPH_00029, BUPH_04362, BUPH_03824, BUPH_00891, BUPH_03049, BUPH_03488

Subsystem: Cyanoamino acid metabolism